AMP biosynthesis via salvage pathway in Struthidea cinerea

Class: Purine metabolism. Proteins placed by automatic annotation (unreviewed entries).

Sub-pathway: AMP from adenine
Step 1 of 1: adenine phosphoribosyltransferase (EC 2.4.2.7). Genes: Aprt (STRCIN_R12879, A0A7K8F475)
  AMP + diphosphate = 5-phospho-alpha-D-ribose 1-diphosphate + adenine [RHEA:16609]

Sub-pathway: AMP from adenosine
Step 1 of 1: adenosine kinase (EC 2.7.1.20). Genes: Adk (STRCIN_R12427, A0A7K8FU10)
  adenosine + ATP = AMP + ADP + H(+) [RHEA:20824]
